MapMan bin: Chromatin organisation > DNA methylation > RNA-independent DNA methylation > DNA methyltransferase (MET)
Species: Lotus japonicus
Database: MapMan bin assignment (MapMan store resource 543)
Identifier: 12.5.2.2
Parent bin: Chromatin organisation > DNA methylation > RNA-independent DNA methylation

Genes assigned to this bin (3):
- lotjagi2g1v0168300
- lotjagi3g1v0150100
- lotjagi5g1v0197200
